A KEGG organism pathway
Organism: Methylotuvimicrobium alcaliphilum (Prokaryotes > Bacteria > other Gammaproteobacteria > Methylotuvimicrobium)
Genes are placed on KEGG's reference pathway by orthology. The organism may not use every step.

## Reaction sequence 1
Step 1: Acetyl-CoA <=> Acetyl phosphate. Acetyl-CoA + Orthophosphate <=> CoA + Acetyl phosphate (R00230, EC 2.3.1.8). Catalysed by phosphate acetyltransferase: pta (MEALZ_2342).
Step 2: Acetyl phosphate <=> Acetate. ATP + Acetate <=> ADP + Acetyl phosphate (R00315, EC 2.7.2.1). Catalysed by acetate kinase: ackA (MEALZ_2853).

## Reaction sequence 2 (genes listed for only part of it)
Step 1: Acetyl-CoA => Pyruvate. 2 Reduced ferredoxin + Acetyl-CoA + CO2 + 2 H+ <=> 2 Oxidized ferredoxin + Pyruvate + CoA (R01196, EC 1.2.7.1, 1.2.7.11). Catalysed by 2-oxoglutarate/2-oxoacid ferredoxin oxidoreductase subunit alpha: korA (MEALZ_0288); 2-oxoglutarate/2-oxoacid ferredoxin oxidoreductase subunit beta: korB (MEALZ_0287); pyruvate-ferredoxin/flavodoxin oxidoreductase: MEALZ_3939. Alternatively: Pyruvate + CoA + Oxidized flavodoxin <=> Acetyl-CoA + CO2 + Reduced flavodoxin (R10866, EC 1.2.8.1). Catalysed by pyruvate-ferredoxin/flavodoxin oxidoreductase: MEALZ_3939.
Step 2: Pyruvate => Phosphoenolpyruvate. ATP + Pyruvate + H2O <=> AMP + Phosphoenolpyruvate + Orthophosphate (R00199, EC 2.7.9.2). Catalysed by pyruvate, water dikinase: ppsA (MEALZ_1836). Alternatively: ATP + Pyruvate + Orthophosphate <=> AMP + Phosphoenolpyruvate + Diphosphate (R00206, EC 2.7.9.1). Catalysed by pyruvate, orthophosphate dikinase: PPDK (MEALZ_1703).
Step 3: Phosphoenolpyruvate => Oxaloacetate. Reaction R00345. No gene is listed for this step.
Alternative to steps 2-3: Pyruvate => Oxaloacetate. ATP + Pyruvate + HCO3- <=> ADP + Orthophosphate + Oxaloacetate (R00344, EC 6.4.1.1). Catalysed by pyruvate carboxylase subunit A: accC (MEALZ_2339); pyruvate carboxylase subunit B: oadA (MEALZ_2340).
Step 4: Oxaloacetate => (S)-Malate. (S)-Malate + NAD+ <=> Oxaloacetate + NADH + H+ (R00342, EC 1.1.1.37). Catalysed by malate dehydrogenase: mdh (MEALZ_3220).
Step 5: (S)-Malate <=> Fumarate. (S)-Malate <=> Fumarate + H2O (R01082, EC 4.2.1.2). Catalysed by fumarate hydratase, class I: fumA (MEALZ_1827); fumarate hydratase, class II: fumC (MEALZ_0281).
Step 6: Fumarate <=> Succinate. Quinone + Succinate <=> Hydroquinone + Fumarate (R02164, EC 1.3.5.1). Catalysed by succinate dehydrogenase flavoprotein subunit: sdhA (MEALZ_2680); succinate dehydrogenase iron-sulfur subunit: sdhB (MEALZ_2679); succinate dehydrogenase cytochrome b subunit: sdhC (MEALZ_2682); succinate dehydrogenase membrane anchor subunit: MEALZ_2681.
Step 7: Succinate => Succinyl-CoA. ATP + Succinate + CoA <=> ADP + Orthophosphate + Succinyl-CoA (R00405, EC 6.2.1.5). Catalysed by succinyl-CoA synthetase alpha subunit: sucD (MEALZ_3290); succinyl-CoA synthetase beta subunit: sucC (MEALZ_3291).
Step 8: Succinyl-CoA => 2-Oxoglutarate. 2 Reduced ferredoxin + Succinyl-CoA + CO2 + 2 H+ <=> 2 Oxidized ferredoxin + 2-Oxoglutarate + CoA (R01197, EC 1.2.7.11, 1.2.7.3). Catalysed by 2-oxoglutarate/2-oxoacid ferredoxin oxidoreductase subunit alpha: korA; 2-oxoglutarate/2-oxoacid ferredoxin oxidoreductase subunit beta: korB.
Step 9: 2-Oxoglutarate => Isocitrate. Isocitrate + NADP+ <=> 2-Oxoglutarate + CO2 + NADPH + H+ (R00267, EC 1.1.1.42). Catalysed by isocitrate dehydrogenase: icd (MEALZ_3844).
Step 10: Isocitrate => cis-Aconitate. Isocitrate <=> cis-Aconitate + H2O (R01900, EC 4.2.1.3). Catalysed by aconitate hydratase: acnA (MEALZ_0310); aconitate hydratase 2 / 2-methylisocitrate dehydratase: acnB (MEALZ_3025).
Step 11: cis-Aconitate => Citrate. Citrate <=> cis-Aconitate + H2O (R01325, EC 4.2.1.3). Catalysed by aconitate hydratase: acnA; aconitate hydratase 2 / 2-methylisocitrate dehydratase: acnB.
Step 12: Citrate => (3S)-Citryl-CoA. Reaction R01322. No gene is listed for this step.
Step 13: (3S)-Citryl-CoA => Oxaloacetate + Acetyl-CoA. Reaction R00354. No gene is listed for this step.

## Further reactions
Acetyl-CoA => Malonyl-CoA. ATP + Acetyl-CoA + HCO3- <=> ADP + Orthophosphate + Malonyl-CoA (R00742, EC 6.4.1.2). Catalysed by acetyl-CoA carboxylase, biotin carboxylase subunit: accC (MEALZ_2298); acetyl-CoA carboxylase carboxyl transferase subunit alpha: accA (MEALZ_3462); acetyl-CoA carboxylase carboxyl transferase subunit beta: accD (MEALZ_1485); acetyl-CoA carboxylase biotin carboxyl carrier protein: accB (MEALZ_2297).
L-Malyl-CoA <=> Acetyl-CoA + Glyoxylate (R00473, EC 4.1.3.24). Catalysed by malyl-CoA/(S)-citramalyl-CoA lyase: mclA1 (MEALZ_3217).
Propanoyl-CoA => L-erythro-3-Methylmalyl-CoA. Propanoyl-CoA + Glyoxylate <=> L-erythro-3-Methylmalyl-CoA (R00934, EC 4.1.3.24). Catalysed by malyl-CoA/(S)-citramalyl-CoA lyase: mclA1.
(3S)-Citramalyl-CoA <=> Acetyl-CoA + Pyruvate (R00237, EC 4.1.3.25). Catalysed by malyl-CoA/(S)-citramalyl-CoA lyase: mclA1.
CO2 => CO. CO + H2O + 2 Oxidized ferredoxin <=> CO2 + 2 Reduced ferredoxin + 2 H+ (R07157, EC 1.2.7.4). Catalysed by anaerobic carbon-monoxide dehydrogenase iron sulfur subunit: Iron-sulfur cluster-binding protein (MEALZ_0764).
Formate + Tetrahydrofolate => 10-Formyltetrahydrofolate. Tetrahydrofolate + Formate + ATP <=> ADP + Orthophosphate + 10-Formyltetrahydrofolate (R00943, EC 6.3.4.3). Catalysed by formate--tetrahydrofolate ligase: ftfL (MEALZ_3224).
10-Formyltetrahydrofolate => 5,10-Methenyltetrahydrofolate. 5,10-Methenyltetrahydrofolate + H2O <=> 10-Formyltetrahydrofolate + H+ (R01655, EC 3.5.4.9). Catalysed by methylenetetrahydrofolate dehydrogenase (NADP+) / methenyltetrahydrofolate cyclohydrolase: folD (MEALZ_1417); methenyltetrahydrofolate cyclohydrolase: fchA (MEALZ_3491).
5,10-Methenyltetrahydrofolate => 5,10-Methylenetetrahydrofolate. 5,10-Methylenetetrahydrofolate + NADP+ <=> 5,10-Methenyltetrahydrofolate + NADPH (R01220, EC 1.5.1.5). Catalysed by methylenetetrahydrofolate dehydrogenase (NADP+) / methenyltetrahydrofolate cyclohydrolase: folD.
5,10-Methylenetetrahydrofolate => 5-Methyltetrahydrofolate. 5-Methyltetrahydrofolate + NAD+ <=> 5,10-Methylenetetrahydrofolate + NADH + H+ (R07168, EC 1.5.1.54). Catalysed by methylenetetrahydrofolate reductase (NADH): metF (MEALZ_0095).
Acetate => Acetyl-CoA. ATP + Acetate + CoA <=> AMP + Diphosphate + Acetyl-CoA (R00235, EC 6.2.1.1). Catalysed by acetyl-CoA synthetase: acsA (MEALZ_2864).

The pathway described above: Carbon fixation pathways in prokaryotes - Methylotuvimicrobium alcaliphilum
KEGG pathway mah00720
Class: Metabolism > Energy metabolism

## Modules complete in this genome
Phosphate acetyltransferase-acetate kinase pathway, acetyl-CoA => acetate (M00579)
